Metabolic network rhea_PUCGT of Puccinia graminis f. sp. tritici (strain CRL 75-36-700-3 / race SCCL) (Black stem rust fungus): one group of reactions.

- acireductone dioxygenase (Ni(2+)-requiring): 1,2-dihydroxy-5-(methylsulfanyl)pent-1-en-3-one + O2 <=> 2 H(+) + formate + CO + 3-(methylsulfanyl)propanoate [generic compartment 1]. Genes: PGTG_15095
- acireductone dioxygenase (Fe(2+)-requiring): 1,2-dihydroxy-5-(methylsulfanyl)pent-1-en-3-one + O2 <=> 2 H(+) + 4-methylsulfanyl-2-oxobutanoate + formate [generic compartment 1]. Genes: PGTG_15095

Group: Oxidoreductases: acting on single donors with incorporation of molecular oxygen (oxygenases). The oxygen incorporated need not be derived from O2 (EC 1.13)
